Fluorobenzoate degradation - Cupriavidus malaysiensis
KEGG pathway cup00364
Organism: Cupriavidus malaysiensis (Prokaryotes > Bacteria > Betaproteobacteria > Cupriavidus)
Genes are placed on KEGG's reference pathway by orthology. The organism may not use every step.
Only part of this genome's gene assignments is listed here.
Class: Metabolism > Xenobiotics biodegradation and metabolism

Reactions
2-Bromomaleylacetate => 2-Maleylacetate. 2-Bromomaleylacetate + NADH + H+ <=> 2-Maleylacetate + NAD+ + Bromide (R07781, EC 1.3.1.32). Catalysed by maleylacetate reductase: BKK80_28795.
Bromoxynil => 3,5-Dibromo-4-hydroxybenzamide. Bromoxynil + H2O <=> 3,5-Dibromo-4-hydroxybenzamide (R07780, EC 4.2.1.84). Catalysed by nitrile hydratase subunit alpha: BKK80_23005; nitrile hydratase subunit beta: BKK80_23000.
2-Fluorobenzoate => 2-Fluorocyclohexadiene-cis,cis-1,2-diol-1-carboxylate. 2-Fluorobenzoate + NADH + H+ + Oxygen <=> 2-Fluorocyclohexadiene-cis,cis-1,2-diol-1-carboxylate + NAD+ (R08100, EC 1.14.12.10). Catalysed by benzoate/toluate 1,2-dioxygenase subunit alpha: BKK80_33085; benzoate/toluate 1,2-dioxygenase subunit beta: BKK80_33080; benzoate/toluate 1,2-dioxygenase reductase component: BKK80_33075.
2-Fluorobenzoate => 6-Fluorocyclohexadiene-cis,cis-1,2-diol-1-carboxylate. 2-Fluorobenzoate + NADH + H+ + Oxygen <=> 6-Fluorocyclohexadiene-cis,cis-1,2-diol-1-carboxylate + NAD+ (R08101, EC 1.14.12.10). Catalysed by benzoate/toluate 1,2-dioxygenase subunit alpha: BKK80_33085; benzoate/toluate 1,2-dioxygenase subunit beta: BKK80_33080; benzoate/toluate 1,2-dioxygenase reductase component: BKK80_33075.
3-Fluorocatechol => 2-Fluoro-cis,cis-muconate. 3-Fluorocatechol + Oxygen <=> 2-Fluoro-cis,cis-muconate (R08114, EC 1.13.11.1). Catalysed by catechol 1,2-dioxygenase: BKK80_33090.
5-Fluoromuconolactone => 2-Maleylacetate. 5-Fluoromuconolactone + H2O <=> 2-Maleylacetate + Hydrofluoric acid (R08120, EC 3.1.1.45). Catalysed by carboxymethylenebutenolidase: BKK80_04600, BKK80_16330, BKK80_19735, BKK80_20905.
4-Fluorocatechol => 3-Fluoro-cis,cis-muconate. 4-Fluorocatechol + Oxygen <=> 3-Fluoro-cis,cis-muconate (R08115, EC 1.13.11.1). Catalysed by catechol 1,2-dioxygenase: BKK80_33090.
3-Fluoro-cis,cis-muconate <=> 4-Fluoromuconolactone (R08116, EC 5.5.1.1). Catalysed by muconate cycloisomerase: BKK80_27410, BKK80_33095.
4-Fluoromuconolactone => 2-Maleylacetate. 4-Fluoromuconolactone + H2O <=> 2-Maleylacetate + Hydrofluoric acid (R08121, EC 3.1.1.45). Catalysed by carboxymethylenebutenolidase: BKK80_04600, BKK80_16330, BKK80_19735, BKK80_20905.
3-Fluorobenzoate => 3-Fluorocyclohexadiene-cis,cis-1,2-diol-1-carboxylate. 3-Fluorobenzoate + NADH + Oxygen + H+ <=> 3-Fluorocyclohexadiene-cis,cis-1,2-diol-1-carboxylate + NAD+ (R08108, EC 1.14.12.10). Catalysed by benzoate/toluate 1,2-dioxygenase subunit alpha: BKK80_33085; benzoate/toluate 1,2-dioxygenase subunit beta: BKK80_33080; benzoate/toluate 1,2-dioxygenase reductase component: BKK80_33075.
3-Fluorocyclohexadiene-cis,cis-1,2-diol-1-carboxylate => 3-Fluorocatechol. 3-Fluorocyclohexadiene-cis,cis-1,2-diol-1-carboxylate + NAD+ <=> 3-Fluorocatechol + NADH + CO2 + H+ (R08111, EC 1.3.1.25). Catalysed by dihydroxycyclohexadiene carboxylate dehydrogenase: benD (BKK80_33070).
3-Fluorobenzoate => 5-Fluorocyclohexadiene-cis,cis-1,2-diol-1-carboxylate. 3-Fluorobenzoate + NADH + H+ + Oxygen <=> 5-Fluorocyclohexadiene-cis,cis-1,2-diol-1-carboxylate + NAD+ (R08109, EC 1.14.12.10). Catalysed by benzoate/toluate 1,2-dioxygenase subunit alpha: BKK80_33085; benzoate/toluate 1,2-dioxygenase subunit beta: BKK80_33080; benzoate/toluate 1,2-dioxygenase reductase component: BKK80_33075.
5-Fluorocyclohexadiene-cis,cis-1,2-diol-1-carboxylate => 4-Fluorocatechol. 5-Fluorocyclohexadiene-cis,cis-1,2-diol-1-carboxylate + NAD+ <=> 4-Fluorocatechol + NADH + CO2 + H+ (R08112, EC 1.3.1.25). Catalysed by dihydroxycyclohexadiene carboxylate dehydrogenase: benD.
4-Fluorobenzoate => 4-Fluorocyclohexadiene-cis,cis-1,2-diol-1-carboxylate. 4-Fluorobenzoate + NADH + H+ + Oxygen <=> 4-Fluorocyclohexadiene-cis,cis-1,2-diol-1-carboxylate + NAD+ (R08110, EC 1.14.12.10). Catalysed by benzoate/toluate 1,2-dioxygenase subunit alpha: BKK80_33085; benzoate/toluate 1,2-dioxygenase subunit beta: BKK80_33080; benzoate/toluate 1,2-dioxygenase reductase component: BKK80_33075.
4-Fluorocyclohexadiene-cis,cis-1,2-diol-1-carboxylate => 4-Fluorocatechol. 4-Fluorocyclohexadiene-cis,cis-1,2-diol-1-carboxylate + NAD+ <=> 4-Fluorocatechol + NADH + CO2 + H+ (R08113, EC 1.3.1.25). Catalysed by dihydroxycyclohexadiene carboxylate dehydrogenase: benD.
